# Metabolism of xenobiotics by cytochrome P450 - Pogonomyrmex barbatus (red harvester ant)
KEGG pathway pbar00980
Organism: Pogonomyrmex barbatus (red harvester ant) (Eukaryotes > Animals > Insects > Hymenoptera)
Genes are placed on KEGG's reference pathway by orthology. The organism may not use every step.
Class: Metabolism > Xenobiotics biodegradation and metabolism

## Reactions
- (1R,2S)-Naphthalene 1,2-oxide => (1R)-Hydroxy-(2R)-glutathionyl-1,2-dihydronaphthalene. (1R,2S)-Naphthalene 1,2-oxide + Glutathione <=> (1R)-Hydroxy-(2R)-glutathionyl-1,2-dihydronaphthalene (R07002, EC 2.5.1.18). Catalysed by glutathione S-transferase: 105422618, 105422620, 105424214, 105426724, 105427542, 105431841, 105431868, gfzf (105432222); prostaglandin-H2 D-isomerase / glutathione transferase: 105427427, 105427428, 105427480, 105427512.
- 1,2-Dihydronaphthalene-1,2-diol => Naphthalene-1,2-diol. 1,2-Dihydronaphthalene-1,2-diol + NADP+ <=> Naphthalene-1,2-diol + NADPH + H+ (R07015, EC 1.3.1.20). Catalysed by dihydrodiol dehydrogenase / D-xylose 1-dehydrogenase (NADP): 105434330, 105434331.
- (1S,2R)-Naphthalene 1,2-oxide => (1R)-Glutathionyl-(2R)-hydroxy-1,2-dihydronaphthalene. (1S,2R)-Naphthalene 1,2-oxide + Glutathione <=> (1R)-Glutathionyl-(2R)-hydroxy-1,2-dihydronaphthalene (R07003, EC 2.5.1.18). Catalysed by glutathione S-transferase: 105422618, 105422620, 105424214, 105426724, 105427542, 105431841, 105431868, gfzf; prostaglandin-H2 D-isomerase / glutathione transferase: 105427427, 105427428, 105427480, 105427512.
- (1S,2R)-Naphthalene 1,2-oxide => (1S)-Hydroxy-(2S)-glutathionyl-1,2-dihydronaphthalene. (1S,2R)-Naphthalene 1,2-oxide + Glutathione <=> (1S)-Hydroxy-(2S)-glutathionyl-1,2-dihydronaphthalene (R07004, EC 2.5.1.18). Catalysed by glutathione S-transferase: 105422618, 105422620, 105424214, 105426724, 105427542, 105431841, 105431868, gfzf; prostaglandin-H2 D-isomerase / glutathione transferase: 105427427, 105427428, 105427480, 105427512.
- 1-Nitronaphthalene-7,8-oxide => 1-Nitro-7-hydroxy-8-glutathionyl-7,8-dihydronaphthalene. 1-Nitronaphthalene-7,8-oxide + Glutathione <=> 1-Nitro-7-hydroxy-8-glutathionyl-7,8-dihydronaphthalene (R07023, EC 2.5.1.18). Catalysed by glutathione S-transferase: 105422618, 105422620, 105424214, 105426724, 105427542, 105431841, 105431868, gfzf; prostaglandin-H2 D-isomerase / glutathione transferase: 105427427, 105427428, 105427480, 105427512.
- 1-Nitronaphthalene-7,8-oxide => 1-Nitro-7-glutathionyl-8-hydroxy-7,8-dihydronaphthalene. 1-Nitronaphthalene-7,8-oxide + Glutathione <=> 1-Nitro-7-glutathionyl-8-hydroxy-7,8-dihydronaphthalene (R07024, EC 2.5.1.18). Catalysed by glutathione S-transferase: 105422618, 105422620, 105424214, 105426724, 105427542, 105431841, 105431868, gfzf; prostaglandin-H2 D-isomerase / glutathione transferase: 105427427, 105427428, 105427480, 105427512.
- 1-Nitronaphthalene-5,6-oxide => 1-Nitro-5-hydroxy-6-glutathionyl-5,6-dihydronaphthalene. 1-Nitronaphthalene-5,6-oxide + Glutathione <=> 1-Nitro-5-hydroxy-6-glutathionyl-5,6-dihydronaphthalene (R07025, EC 2.5.1.18). Catalysed by glutathione S-transferase: 105422618, 105422620, 105424214, 105426724, 105427542, 105431841, 105431868, gfzf; prostaglandin-H2 D-isomerase / glutathione transferase: 105427427, 105427428, 105427480, 105427512.
- 1-Nitronaphthalene-5,6-oxide => 1-Nitro-5-glutathionyl-6-hydroxy-5,6-dihydronaphthalene. 1-Nitronaphthalene-5,6-oxide + Glutathione <=> 1-Nitro-5-glutathionyl-6-hydroxy-5,6-dihydronaphthalene (R07026, EC 2.5.1.18). Catalysed by glutathione S-transferase: 105422618, 105422620, 105424214, 105426724, 105427542, 105431841, 105431868, gfzf; prostaglandin-H2 D-isomerase / glutathione transferase: 105427427, 105427428, 105427480, 105427512.
- Bromobenzene-3,4-oxide => 3,4-Dihydro-3-hydroxy-4-S-glutathionyl bromobenzene. Bromobenzene-3,4-oxide + Glutathione <=> 3,4-Dihydro-3-hydroxy-4-S-glutathionyl bromobenzene (R07069, EC 2.5.1.18). Catalysed by glutathione S-transferase: 105422618, 105422620, 105424214, 105426724, 105427542, 105431841, 105431868, gfzf; prostaglandin-H2 D-isomerase / glutathione transferase: 105427427, 105427428, 105427480, 105427512.
- Bromobenzene-2,3-oxide => 2,3-Dihydro-2-S-glutathionyl-3-hydroxy bromobenzene. Bromobenzene-2,3-oxide + Glutathione <=> 2,3-Dihydro-2-S-glutathionyl-3-hydroxy bromobenzene (R07070, EC 2.5.1.18). Catalysed by glutathione S-transferase: 105422618, 105422620, 105424214, 105426724, 105427542, 105431841, 105431868, gfzf; prostaglandin-H2 D-isomerase / glutathione transferase: 105427427, 105427428, 105427480, 105427512.
- Benzo[a]pyrene-7,8-dihydrodiol => 7,8-Dihydro-7-hydroxy-8-S-glutathionyl-benzo[a]pyrene. Benzo[a]pyrene-7,8-dihydrodiol + Glutathione <=> 7,8-Dihydro-7-hydroxy-8-S-glutathionyl-benzo[a]pyrene + H2O (R07084, EC 2.5.1.18). Catalysed by glutathione S-transferase: 105422618, 105422620, 105424214, 105426724, 105427542, 105431841, 105431868, gfzf; prostaglandin-H2 D-isomerase / glutathione transferase: 105427427, 105427428, 105427480, 105427512.
- Benzo[a]pyrene-4,5-oxide => 4,5-Dihydro-4-hydroxy-5-S-glutathionyl-benzo[a]pyrene. Benzo[a]pyrene-4,5-oxide + Glutathione <=> 4,5-Dihydro-4-hydroxy-5-S-glutathionyl-benzo[a]pyrene (R07083, EC 2.5.1.18). Catalysed by glutathione S-transferase: 105422618, 105422620, 105424214, 105426724, 105427542, 105431841, 105431868, gfzf; prostaglandin-H2 D-isomerase / glutathione transferase: 105427427, 105427428, 105427480, 105427512.
- 2,2-Dichloroacetaldehyde => S-(2,2-Dichloro-1-hydroxy)ethyl glutathione. 2,2-Dichloroacetaldehyde + Glutathione <=> S-(2,2-Dichloro-1-hydroxy)ethyl glutathione (R07091, EC 2.5.1.18). Catalysed by glutathione S-transferase: 105422618, 105422620, 105424214, 105426724, 105427542, 105431841, 105431868, gfzf; prostaglandin-H2 D-isomerase / glutathione transferase: 105427427, 105427428, 105427480, 105427512.
- 1,1-Dichloroethylene epoxide => 2-(S-Glutathionyl)acetyl chloride. 1,1-Dichloroethylene epoxide + Glutathione <=> 2-(S-Glutathionyl)acetyl chloride + Hydrochloric acid (R07092, EC 2.5.1.18). Catalysed by glutathione S-transferase: 105422618, 105422620, 105424214, 105426724, 105427542, 105431841, 105431868, gfzf; prostaglandin-H2 D-isomerase / glutathione transferase: 105427427, 105427428, 105427480, 105427512.
- 2-(S-Glutathionyl)acetyl chloride => 2-(S-Glutathionyl)acetyl glutathione. 2-(S-Glutathionyl)acetyl chloride + Glutathione <=> 2-(S-Glutathionyl)acetyl glutathione + Hydrochloric acid (R07094, EC 2.5.1.18). Catalysed by glutathione S-transferase: 105422618, 105422620, 105424214, 105426724, 105427542, 105431841, 105431868, gfzf; prostaglandin-H2 D-isomerase / glutathione transferase: 105427427, 105427428, 105427480, 105427512.
- Chloroacetyl chloride => S-(2-Chloroacetyl)glutathione. Chloroacetyl chloride + Glutathione <=> S-(2-Chloroacetyl)glutathione + Hydrochloric acid (R07093, EC 2.5.1.18). Catalysed by glutathione S-transferase: 105422618, 105422620, 105424214, 105426724, 105427542, 105431841, 105431868, gfzf; prostaglandin-H2 D-isomerase / glutathione transferase: 105427427, 105427428, 105427480, 105427512.
- Chloral hydrate => Trichloroethanol. Chloral hydrate + NADH + H+ <=> Trichloroethanol + NAD+ + H2O (R07105, EC 1.1.1.1). Catalysed by S-(hydroxymethyl)glutathione dehydrogenase / alcohol dehydrogenase: Fdh (105422074).
- Trichloroethanol <=> Trichloroethanol glucuronide. Trichloroethanol + UDP-glucuronate <=> Trichloroethanol glucuronide + UDP (R07106, EC 2.4.1.17). Catalysed by glucuronosyltransferase: 105422146, Ugt50B3 (105424020), 105428020, 105430251, 105431763, 105432303, 105432415, 105432634, 105432636.
- Trichloroethene => S-(1,2-Dichlorovinyl)glutathione. Trichloroethene + Glutathione <=> S-(1,2-Dichlorovinyl)glutathione + Hydrochloric acid (R07100, EC 2.5.1.18). Catalysed by glutathione S-transferase: 105422618, 105422620, 105424214, 105426724, 105427542, 105431841, 105431868, gfzf; prostaglandin-H2 D-isomerase / glutathione transferase: 105427427, 105427428, 105427480, 105427512.
- 2-Bromoacetaldehyde => S-(Formylmethyl)glutathione. 2-Bromoacetaldehyde + Glutathione <=> S-(Formylmethyl)glutathione + Hydrobromic acid (R07116, EC 2.5.1.18). Catalysed by glutathione S-transferase: 105422618, 105422620, 105424214, 105426724, 105427542, 105431841, 105431868, gfzf; prostaglandin-H2 D-isomerase / glutathione transferase: 105427427, 105427428, 105427480, 105427512.
- 1,2-Dibromoethane => Glutathione episulfonium ion. 1,2-Dibromoethane + Glutathione + H+ <=> Glutathione episulfonium ion + 2 Hydrobromic acid (R07113, EC 2.5.1.18). Catalysed by glutathione S-transferase: 105422618, 105422620, 105424214, 105426724, 105427542, 105431841, 105431868, gfzf; prostaglandin-H2 D-isomerase / glutathione transferase: 105427427, 105427428, 105427480, 105427512.
- Aflatoxin B1-exo-8,9-epoxide => Aflatoxin B1exo-8,9-epoxide-GSH. Aflatoxin B1-exo-8,9-epoxide + Glutathione <=> Aflatoxin B1exo-8,9-epoxide-GSH (R09409, EC 2.5.1.18). Catalysed by glutathione S-transferase: 105422618, 105422620, 105424214, 105426724, 105427542, 105431841, 105431868, gfzf; prostaglandin-H2 D-isomerase / glutathione transferase: 105427427, 105427428, 105427480, 105427512.
- 4-(N-Nitrosomethylamino)-1-(3-pyridyl)-1-butanone => 4-(Methylnitrosamino)-1-(3-pyridyl)-1-butanol. 4-(N-Nitrosomethylamino)-1-(3-pyridyl)-1-butanone + NADPH + H+ <=> 4-(Methylnitrosamino)-1-(3-pyridyl)-1-butanol + NADP+ (R09420, EC 1.1.1.184). Catalysed by carbonyl reductase 1: 105424036.
- Links 4-(Methylnitrosamino)-1-(3-pyridyl)-1-butanol and 4-(Methylnitrosamino)-1-(3-pyridyl)-1-butanol glucuronide. 4-(Methylnitrosamino)-1-(3-pyridyl)-1-butanol + UDP-glucuronate <=> 4-(Methylnitrosamino)-1-(3-pyridyl)-1-butanol glucuronide + UDP (R09426, EC 2.4.1.17). Catalysed by glucuronosyltransferase: 105422146, Ugt50B3, 105428020, 105430251, 105431763, 105432303, 105432415, 105432634, 105432636.
- Links 4-(Methylnitrosamino)-1-(3-pyridyl)-1-butanol and NNAL-N-glucuronide. 4-(Methylnitrosamino)-1-(3-pyridyl)-1-butanol + UDP-glucuronate <=> NNAL-N-glucuronide + UDP (R09427, EC 2.4.1.17). Catalysed by glucuronosyltransferase: 105422146, Ugt50B3, 105428020, 105430251, 105431763, 105432303, 105432415, 105432634, 105432636.
